Protein modification > glycosylation > N-linked glycosylation > complex N-glycan maturation > class-II glucosidase II heterodimer > subunit alpha
Setaria viridis, MapMan bin assignment (PLAZA 5.0)

Identifier: 18.1.1.6.2.1
Parent bin: Protein modification > glycosylation > N-linked glycosylation > complex N-glycan maturation > class-II glucosidase II heterodimer

Genes assigned to this bin (1):
- LOC117837422 (probable glucan 1,3-alpha-glucosidase)
